Auxin signalling

Organism: Fragaria vesca
Source: Plant Reactome R-FVE-5608118; GO: auxin-activated signaling pathway (GO:0009734)

Inferred computationally, by protein orthology, from the curated rice pathway; names of forms and residue numbers follow that pathway's proteins.

Parent pathway: Hormone signaling, transport, and metabolism; Regulation of seed size

Steps (the source gives no order; links and order are inferred where one step's product is used by another):

Step 1: IAA efflux into nucleus
Equation: PIN/IAA [cytosol] → IAA [nucleoplasm]
Where:
  PIN/IAA = complex of Homologues of PIN 1 (LOC_OS02G50960), IAA
  Homologues of PIN 1 (LOC_OS02G50960) = any of mrna09384.1-v1.0-hybrid, mrna12312.1-v1.0-hybrid, mrna12314.1-v1.0-hybrid, mrna00469.1-v1.0-hybrid
  IAA = indole-3-acetic acid
Leads to: step 2

Step 2: TIRI-IAA-AUX/IAA interaction (Auxin binds TIR1 and Aux/IAA)
Equation: IAA + AUX/IAA protein + Homologues of TIR1 → TIR1-IAA-AUX/IAA complex
Takes place in: nucleoplasm
Where:
  AUX/IAA protein = any of Homologues of IAA/AUX (LOC_Os06g22870), mrna31097.1-v1.0-hybrid, Homologues of OsIAA10 - Auxin-responsive Aux/IAA gene family member (LOC_OS02G57250), mrna05555.1-v1.0-hybrid, Homologues of OsIAA18 - Auxin-responsive Aux/IAA gene family member (LOC_OS05G44810), Homologues of OsIAA19 - Auxin-responsive Aux/IAA gene family member (LOC_OS05G48590), mrna22779.1-v1.0-hybrid
  Homologues of IAA/AUX (LOC_Os06g22870) = any of mrna11861.1-v1.0-hybrid, mrna16571.1-v1.0-hybrid, mrna25817.1-v1.0-hybrid
  Homologues of OsIAA10 - Auxin-responsive Aux/IAA gene family member (LOC_OS02G57250) = any of mrna08336.1-v1.0-hybrid, mrna27891.1-v1.0-hybrid
  Homologues of OsIAA18 - Auxin-responsive Aux/IAA gene family member (LOC_OS05G44810) = any of mrna25723.1-v1.0-hybrid, mrna09007.1-v1.0-hybrid
  Homologues of OsIAA19 - Auxin-responsive Aux/IAA gene family member (LOC_OS05G48590) = any of mrna11861.1-v1.0-hybrid, mrna16571.1-v1.0-hybrid, mrna25817.1-v1.0-hybrid
  Homologues of TIR1 = any of mrna24947.1-v1.0-hybrid, mrna12066.1-v1.0-hybrid, mrna01376.1-v1.0-hybrid
  TIR1-IAA-AUX/IAA complex = complex of AUX/IAA protein, Homologues of TIR1, IAA
Leads to: step 3

Step 3: Ubiquitination and degradation of AUX/IAA
Inputs: TIR1-IAA-AUX/IAA complex
Takes place in: nucleoplasm

Step 4: ARF inactivation by AUX/IAA
Equation: ARF + AUX/IAA protein → AUX/IAA-ARF complex
Takes place in: nucleoplasm
Where:
  ARF = any of mrna06434.1-v1.0-hybrid, mrna09733.1-v1.0-hybrid, Homologues of ARF (LOC_Os06g47150), Homologues of ARF (LOC_Os06g46410), Homologues of ARF (LOC_Os06g09660), mrna29771.1-v1.0-hybrid, mrna08492.1-v1.0-hybrid, mrna29255.1-v1.0-hybrid
  Homologues of ARF (LOC_Os06g47150) = any of mrna16844.1-v1.0-hybrid, mrna23280.1-v1.0-hybrid
  Homologues of ARF (LOC_Os06g46410) = any of mrna22728.1-v1.0-hybrid, mrna30394.1-v1.0-hybrid
  Homologues of ARF (LOC_Os06g09660) = any of mrna12917.1-v1.0-hybrid, mrna12224.1-v1.0-hybrid
  AUX/IAA-ARF complex = complex of ARF, AUX/IAA protein

Step 5: ROP activation
Equation: ROP-GDP (LOC_Os02g02840-GDP) → ROP-GTP (LOC_Os02g02840-GTP)
Takes place in: cytosol
Positive regulators: mrna18510.1-v1.0-hybrid
Where:
  ROP-GDP (LOC_Os02g02840-GDP) = complex of Homologues of ROP 6 like (LOC_Os02g02840), GDP
  Homologues of ROP 6 like (LOC_Os02g02840) = any of mrna07653.1-v1.0-hybrid, mrna03025.1-v1.0-hybrid
  ROP-GTP (LOC_Os02g02840-GTP) = complex of Homologues of ROP 6 like (LOC_Os02g02840), GTP

Step 6: Clathrin-mediated endocytosis of PIN protein
Equation: Homologues of PIN 1 (LOC_OS02G50960) [plasma membrane] → Homologues of PIN 1 (LOC_OS02G50960) [endosome]

Participating genes (31): mrna00469.1-v1.0-hybrid, mrna01376.1-v1.0-hybrid, mrna03025.1-v1.0-hybrid, mrna05555.1-v1.0-hybrid, mrna06434.1-v1.0-hybrid, mrna07653.1-v1.0-hybrid, mrna08336.1-v1.0-hybrid, mrna08492.1-v1.0-hybrid, mrna09007.1-v1.0-hybrid, mrna09384.1-v1.0-hybrid, mrna09733.1-v1.0-hybrid, mrna11861.1-v1.0-hybrid, mrna12066.1-v1.0-hybrid, mrna12224.1-v1.0-hybrid, mrna12312.1-v1.0-hybrid, mrna12314.1-v1.0-hybrid, mrna12917.1-v1.0-hybrid, mrna16571.1-v1.0-hybrid, mrna16844.1-v1.0-hybrid, mrna18510.1-v1.0-hybrid, mrna22728.1-v1.0-hybrid, mrna22779.1-v1.0-hybrid, mrna23280.1-v1.0-hybrid, mrna24947.1-v1.0-hybrid, mrna25723.1-v1.0-hybrid, mrna25817.1-v1.0-hybrid, mrna27891.1-v1.0-hybrid, mrna29255.1-v1.0-hybrid, mrna29771.1-v1.0-hybrid, mrna30394.1-v1.0-hybrid, mrna31097.1-v1.0-hybrid